CTP biosynthesis via de novo pathway in Lentzea jiangxiensis

Class: Pyrimidine metabolism. Proteins placed by automatic annotation (unreviewed entries).

Sub-pathway: UDP from UMP (UMPK route)
Step 1 of 1: UMP kinase (EC 2.7.4.22). Genes: pyrH (SAMN05421507_1011075, A0A1H0G5Q6)
  UMP + ATP = UDP + ADP [RHEA:24400]

Sub-pathway: CTP from UDP
Step 2 of 2: CTP synthase (glutamine hydrolyzing) (EC 6.3.4.2). Genes: pyrG (SAMN05421507_11314, A0A1H0X628)
  UTP + L-glutamine + ATP + H2O = CTP + L-glutamate + ADP + phosphate + 2 H(+) [RHEA:26426]
  UTP + NH4(+) + ATP = CTP + ADP + phosphate + 2 H(+) [RHEA:16597]
  L-glutamine + H2O = L-glutamate + NH4(+) [RHEA:15889]
